Glyma.05G017800 targets
Glycine max, PlantRegMap

Method: promoter scan with the factor's binding motif, no further support

Genes with the motif in their promoter (1277):
Glyma.18G252400, Glyma.06G028600, Glyma.13G345400, Glyma.20G184200, Glyma.19G200300, Glyma.12G023800, Glyma.04G028200, Glyma.19G076400, Glyma.10G197600, Glyma.02G219100, Glyma.16G153500, Glyma.13G009200, Glyma.07G031700, Glyma.17G101400, Glyma.15G063300, Glyma.08G341200, Glyma.03G112200, Glyma.18G074000, Glyma.15G236000, Glyma.02G197600, Glyma.04G047200, Glyma.14G082800, Glyma.03G144400, Glyma.13G284900, Glyma.04G114900,
Glyma.02G137800, Glyma.12G080700, Glyma.06G080500, Glyma.03G072100, Glyma.04G003700, Glyma.17G150100, Glyma.05G184800, Glyma.11G047300, Glyma.19G007200, Glyma.15G216500, Glyma.20G148800, Glyma.19G138600, Glyma.18G130300, Glyma.11G146900, Glyma.20G116800, Glyma.04G114000, Glyma.17G136800, Glyma.03G215400, Glyma.13G001400, Glyma.06G269500, Glyma.05G062600, Glyma.20G067700, Glyma.01G156000, Glyma.16G113100, Glyma.20G164700,
Glyma.15G202000, Glyma.05G232700, Glyma.05G146600, Glyma.20G205800, Glyma.01G226700, Glyma.16G002200, Glyma.07G237700, Glyma.09G273600, Glyma.05G107600, Glyma.13G293600, Glyma.16G033700, Glyma.13G201300, Glyma.06G172200, Glyma.10G280300, Glyma.12G092200, Glyma.09G010200, Glyma.17G016300, Glyma.10G249400, Glyma.09G220400, Glyma.18G116200, Glyma.20G103200, Glyma.03G256200, Glyma.13G372800, Glyma.18G291200, Glyma.03G055600,
Glyma.05G110100, Glyma.04G102900, Glyma.08G231600, Glyma.10G159300, Glyma.13G154400, Glyma.01G116500, Glyma.03G217800, Glyma.01G090900, Glyma.17G262000, Glyma.10G029400, Glyma.08G252100, Glyma.03G236400, Glyma.13G069000, Glyma.12G165700, Glyma.13G267500, Glyma.12G183600, Glyma.06G169200, Glyma.18G228700, Glyma.17G109400, Glyma.06G230600, Glyma.09G270500, Glyma.13G358200, Glyma.07G255700, Glyma.02G199600, Glyma.11G092100,
Glyma.06G289800, Glyma.05G084900, Glyma.09G199100, Glyma.20G194900, Glyma.03G180100, Glyma.01G224100, Glyma.20G014400, Glyma.18G149700, Glyma.03G001400, Glyma.20G162200, Glyma.17G166000, Glyma.05G061800, Glyma.17G085500, Glyma.07G037000, Glyma.02G227900, Glyma.03G242200, Glyma.08G190400, Glyma.12G018200, Glyma.10G101200, Glyma.13G311500, Glyma.11G122700, Glyma.16G050100, Glyma.18G190600, Glyma.08G288700, Glyma.09G248900,
Glyma.14G123500, Glyma.08G133800, Glyma.05G176300, Glyma.01G237200, Glyma.01G237100, Glyma.12G156100, Glyma.02G247800, Glyma.17G248800, Glyma.20G116000, Glyma.09G069700, Glyma.07G005100, Glyma.17G040500, Glyma.03G222200, Glyma.16G065300, Glyma.20G004600, Glyma.20G021900, Glyma.10G124800, Glyma.19G238400, Glyma.15G240300, Glyma.05G147500, Glyma.03G004600, Glyma.10G090100, Glyma.03G190400, Glyma.02G041200, Glyma.07G255500,
Glyma.01G232300, Glyma.09G282000, Glyma.15G102700, Glyma.18G158900, Glyma.14G131900, Glyma.16G038300, Glyma.16G045300, Glyma.05G172300, Glyma.20G227900, Glyma.15G134900, Glyma.07G186000, Glyma.08G274000, Glyma.18G112600, Glyma.01G105900, Glyma.11G081000, Glyma.01G110900, Glyma.08G182500, Glyma.19G168800, Glyma.12G104600, Glyma.06G163000, Glyma.16G214400, Glyma.06G029900, Glyma.01G090400, Glyma.12G181500, Glyma.14G136700,
Glyma.15G136800, Glyma.09G166000, Glyma.15G037900, Glyma.19G193700, Glyma.07G189400, Glyma.02G252500, Glyma.13G171900, Glyma.11G255400, Glyma.09G229900, Glyma.13G294700, Glyma.06G290800, Glyma.02G221100, Glyma.20G230700, Glyma.19G120900, Glyma.20G063900, Glyma.13G369300, Glyma.15G185300, Glyma.04G199400, Glyma.07G247900, Glyma.08G142700, Glyma.05G191700, Glyma.14G108400, Glyma.06G026700, Glyma.02G186100, Glyma.13G336400,
Glyma.08G277200, Glyma.04G005400, Glyma.20G219900, Glyma.10G274800, Glyma.01G151900, Glyma.14G109500, Glyma.18G037800, Glyma.18G079700, Glyma.12G033300, Glyma.04G026800, Glyma.17G052000, Glyma.07G103400, Glyma.08G361700, Glyma.20G036600, Glyma.15G030400, Glyma.09G011300, Glyma.03G165400, Glyma.18G243500, Glyma.17G133200, Glyma.16G018500, Glyma.19G054700, Glyma.13G288300, Glyma.20G248100, Glyma.18G278100, Glyma.03G124900,
Glyma.18G232400, Glyma.07G171600, Glyma.13G161900, Glyma.15G079700, Glyma.01G055500, Glyma.09G192500, Glyma.03G129100, Glyma.02G131600, Glyma.17G179900, Glyma.12G011300, Glyma.03G104700, Glyma.05G013400, Glyma.01G005100, Glyma.07G119000, Glyma.11G016500, Glyma.10G116700, Glyma.04G109200, Glyma.17G103300, Glyma.10G267000, Glyma.16G089500, Glyma.11G110800, Glyma.17G148500, Glyma.11G004700, Glyma.05G246200, Glyma.05G026200,
Glyma.08G220700, Glyma.05G235700, Glyma.13G360500, Glyma.10G066400, Glyma.04G024500, Glyma.11G199100, Glyma.08G341600, Glyma.15G157000, Glyma.12G220500, Glyma.07G144700, Glyma.02G159800, Glyma.14G032300, Glyma.03G119400, Glyma.15G057800, Glyma.02G081700, Glyma.02G205300, Glyma.10G046300, Glyma.10G050400, Glyma.11G035500, Glyma.04G028500, Glyma.06G146100, Glyma.04G028400, Glyma.11G243600, Glyma.18G160200, Glyma.16G081200,
Glyma.07G034700, Glyma.16G162400, Glyma.10G107000, Glyma.14G167600, Glyma.11G164600, Glyma.06G255200, Glyma.15G100100, Glyma.07G268400, Glyma.07G182000, Glyma.08G342200, Glyma.15G171100, Glyma.04G001900, Glyma.04G148900, Glyma.13G072800, Glyma.18G177000, Glyma.06G104100, Glyma.11G080000, Glyma.09G247200, Glyma.05G023700, Glyma.01G183600, Glyma.18G193000, Glyma.06G236900, Glyma.12G028400, Glyma.04G042200, Glyma.15G178900,
Glyma.19G115900, Glyma.11G045600, Glyma.08G302500, Glyma.12G234300, Glyma.06G101100, Glyma.05G029500, Glyma.07G089900, Glyma.18G069900, Glyma.02G131100, Glyma.05G130300, Glyma.03G076500, Glyma.08G075600, Glyma.12G213500, Glyma.09G215700, Glyma.04G167700, Glyma.11G193100, Glyma.03G035700, Glyma.16G100900, Glyma.01G031500, Glyma.16G081900, Glyma.02G299000, Glyma.18G177100, Glyma.20G239800, Glyma.03G053600, Glyma.13G107500,
Glyma.06G005300, Glyma.17G106400, Glyma.17G204200, Glyma.05G050000, Glyma.20G183600, Glyma.04G105400, Glyma.05G032300, Glyma.19G232000, Glyma.05G174100, Glyma.17G213700, Glyma.18G126700, Glyma.19G202200, Glyma.04G180600, Glyma.06G052900, Glyma.16G103500, Glyma.03G209600, Glyma.17G215400, Glyma.19G039000, Glyma.10G122800, Glyma.02G152800, Glyma.14G042400, Glyma.08G341300, Glyma.08G332700, Glyma.06G177100, Glyma.16G079700,
Glyma.04G111200, Glyma.20G111300, Glyma.01G099200, Glyma.10G075100, Glyma.13G113700, Glyma.10G081000, Glyma.07G196900, Glyma.01G060100, Glyma.07G182100, Glyma.09G234900, Glyma.02G098900, Glyma.07G137000, Glyma.16G177300, Glyma.19G084600, Glyma.04G132200, Glyma.01G152600, Glyma.15G055500, Glyma.20G192200, Glyma.19G223700, Glyma.11G103800, Glyma.06G172100, Glyma.04G211900, Glyma.02G134300, Glyma.16G183900, Glyma.15G059600,
Glyma.18G271400, Glyma.10G271700, Glyma.04G204100, Glyma.02G106400, Glyma.06G095800, Glyma.17G126100, Glyma.18G245800, Glyma.05G038600, Glyma.20G014200, Glyma.08G096500, Glyma.01G080700, Glyma.10G110000, Glyma.11G141300, Glyma.06G027800, Glyma.18G219700, Glyma.20G052700, Glyma.U038100, Glyma.12G133500, Glyma.13G058200, Glyma.04G029200, Glyma.01G025500, Glyma.20G048500, Glyma.14G210700, Glyma.17G089300, Glyma.18G081200,
Glyma.07G176600, Glyma.05G184700, Glyma.13G127400, Glyma.09G199400, Glyma.09G220200, Glyma.07G199400, Glyma.14G159200, Glyma.06G276900, Glyma.06G162700, Glyma.14G126100, Glyma.01G127400, Glyma.13G008700, Glyma.10G032600, Glyma.09G130000, Glyma.10G009200, Glyma.05G141200, Glyma.13G141100, Glyma.05G023500, Glyma.07G265000, Glyma.08G158600, Glyma.04G147400, Glyma.20G006600, Glyma.17G126400, Glyma.04G094000, Glyma.19G123200,
Glyma.10G210800, Glyma.19G136100, Glyma.17G006800, Glyma.02G219700, Glyma.06G249300, Glyma.13G079300, Glyma.05G198600, Glyma.18G265100, Glyma.02G105500, Glyma.19G158600, Glyma.02G095400, Glyma.18G239800, Glyma.03G044600, Glyma.10G275100, Glyma.03G026000, Glyma.15G132500, Glyma.02G134000, Glyma.10G031800, Glyma.05G088500, Glyma.13G133500, Glyma.01G153200, Glyma.06G017300, Glyma.03G005200, Glyma.17G222000, Glyma.13G089300,
Glyma.15G002400, Glyma.03G148600, Glyma.16G134900, Glyma.05G066300, Glyma.06G135400, Glyma.04G159700, Glyma.12G034900, Glyma.11G118100, Glyma.06G136900, Glyma.05G102400, Glyma.08G327300, Glyma.13G021900, Glyma.20G077200, Glyma.13G245000, Glyma.10G048100, Glyma.19G189400, Glyma.10G153800, Glyma.20G128100, Glyma.01G214300, Glyma.18G120000, Glyma.01G026300, Glyma.20G125900, Glyma.06G179200, Glyma.02G094700, Glyma.06G025700,
Glyma.13G133000, Glyma.01G152800, Glyma.10G090000, Glyma.04G166000, Glyma.04G240700, Glyma.10G199800, Glyma.03G103800, Glyma.19G116200, Glyma.15G207200, Glyma.15G037700, Glyma.11G043900, Glyma.01G212700, Glyma.16G221200, Glyma.01G135700, Glyma.10G018900, Glyma.04G138400, Glyma.19G164100, Glyma.04G050800, Glyma.14G156600, Glyma.03G030400, Glyma.07G166100, Glyma.19G206800, Glyma.16G214700, Glyma.04G192400, Glyma.03G128100,
Glyma.18G141200, Glyma.15G241300, Glyma.05G161800, Glyma.06G177000, Glyma.14G173600, Glyma.15G154400, Glyma.02G282100, Glyma.U023000, Glyma.13G008900, Glyma.01G056900, Glyma.06G155700, Glyma.01G078300, Glyma.09G070600, Glyma.19G115100, Glyma.13G132200, Glyma.06G269600, Glyma.12G213400, Glyma.01G162100, Glyma.17G010600, Glyma.10G010800, Glyma.11G067600, Glyma.01G203400, Glyma.18G265800, Glyma.04G214000, Glyma.16G021700,
Glyma.11G027700, Glyma.06G047600, Glyma.13G125600, Glyma.05G248100, Glyma.07G001400, Glyma.10G013100, Glyma.08G146100, Glyma.10G218000, Glyma.11G243000, Glyma.09G214300, Glyma.04G221000, Glyma.14G129400, Glyma.16G143100, Glyma.04G015400, Glyma.16G046700, Glyma.17G023100, Glyma.20G233000, Glyma.15G049200, Glyma.20G024900, Glyma.19G161900, Glyma.19G254300, Glyma.02G033700, Glyma.19G062000, Glyma.07G184900, Glyma.15G103700,
Glyma.19G213400, Glyma.05G199200, Glyma.15G068700, Glyma.01G214200, Glyma.07G268300, Glyma.13G016100, Glyma.01G022900, Glyma.08G351000, Glyma.18G291100, Glyma.10G265100, Glyma.17G088400, Glyma.01G238400, Glyma.19G187700, Glyma.12G209100, Glyma.10G203600, Glyma.03G060600, Glyma.10G242100, Glyma.13G371300, Glyma.19G050100, Glyma.08G136000, Glyma.18G250800, Glyma.14G207000, Glyma.01G023800, Glyma.18G086000, Glyma.04G114400,
Glyma.15G254600, Glyma.10G057600, Glyma.17G245500, Glyma.20G146700, Glyma.09G009300, Glyma.13G058800, Glyma.13G159300, Glyma.07G119400, Glyma.08G056400, Glyma.15G044300, Glyma.17G202700, Glyma.16G054300, Glyma.13G349800, Glyma.09G274000, Glyma.06G189600, Glyma.05G142800, Glyma.04G213100, Glyma.07G058900, Glyma.04G203400, Glyma.13G279900, Glyma.08G320900, Glyma.15G105100, Glyma.06G106800, Glyma.08G197800, Glyma.17G235600,
Glyma.08G201300, Glyma.05G247900, Glyma.18G069300, Glyma.06G143800, Glyma.18G093300, Glyma.02G038800, Glyma.20G151000, Glyma.03G102100, Glyma.11G079000, Glyma.17G200500, Glyma.19G183800, Glyma.05G012500, Glyma.02G152500, Glyma.17G110200, Glyma.13G143500, Glyma.08G350600, Glyma.07G071300, Glyma.06G058200, Glyma.11G133800, Glyma.04G119900, Glyma.04G138100, Glyma.15G188500, Glyma.09G053400, Glyma.06G257400, Glyma.04G115800,
Glyma.12G193800, Glyma.10G280000, Glyma.01G112900, Glyma.15G048200, Glyma.06G260000, Glyma.02G045100, Glyma.18G012500, Glyma.02G017200, Glyma.04G147000, Glyma.13G210100, Glyma.10G174400, Glyma.01G175600, Glyma.14G084500, Glyma.07G163200, Glyma.08G324800, Glyma.06G120900, Glyma.03G181500, Glyma.13G086600, Glyma.03G133800, Glyma.10G170800, Glyma.18G263600, Glyma.03G138600, Glyma.16G111100, Glyma.08G119300, Glyma.20G140400,
Glyma.16G167100, Glyma.13G236400, Glyma.14G194600, Glyma.02G268200, Glyma.10G216900, Glyma.07G154200, Glyma.02G031600, Glyma.07G269200, Glyma.01G216200, Glyma.16G057600, Glyma.02G240000, Glyma.05G209400, Glyma.10G035700, Glyma.09G052600, Glyma.18G162300, Glyma.09G260100, Glyma.02G121000, Glyma.10G015800, Glyma.U022000, Glyma.15G272100, Glyma.07G154400, Glyma.08G247800, Glyma.16G118200, Glyma.12G096700, Glyma.13G269700,
Glyma.15G207900, Glyma.03G204800, Glyma.20G211900, Glyma.11G179200, Glyma.08G364700, Glyma.18G149900, Glyma.19G062500, Glyma.14G109100, Glyma.08G247000, Glyma.17G252600, Glyma.07G045000, Glyma.15G061000, Glyma.10G064500, Glyma.13G178400, Glyma.05G105800, Glyma.11G048900, Glyma.12G180100, Glyma.19G181800, Glyma.04G193600, Glyma.17G104000, Glyma.15G091200, Glyma.10G070500, Glyma.07G185800, Glyma.18G248600, Glyma.17G058900,
Glyma.19G221500, Glyma.13G039500, Glyma.17G186700, Glyma.10G206400, Glyma.20G152000, Glyma.06G289600, Glyma.04G128000, Glyma.04G081000, Glyma.02G174700, Glyma.16G076100, Glyma.01G104100, Glyma.18G035000, Glyma.03G093200, Glyma.03G100400, Glyma.17G132000, Glyma.15G185600, Glyma.20G189600, Glyma.03G070600, Glyma.20G189400, Glyma.02G123000, Glyma.10G024500, Glyma.19G119300, Glyma.08G288100, Glyma.06G235600, Glyma.05G043600,
Glyma.08G197000, Glyma.05G246500, Glyma.10G223300, Glyma.19G178700, Glyma.09G249100, Glyma.19G075800, Glyma.02G219500, Glyma.12G134200, Glyma.19G170400, Glyma.01G169800, Glyma.19G148900, Glyma.20G021300, Glyma.13G009900, Glyma.05G030900, Glyma.19G129600, Glyma.05G080300, Glyma.04G188600, Glyma.15G029100, Glyma.12G160000, Glyma.01G059100, Glyma.01G178500, Glyma.10G178900, Glyma.13G267800, Glyma.19G176500, Glyma.12G105700,
Glyma.09G082600, Glyma.05G117200, Glyma.03G114200, Glyma.17G208500, Glyma.10G197700, Glyma.12G216200, Glyma.15G100700, Glyma.08G227300, Glyma.17G262100, Glyma.17G237500, Glyma.18G021400, Glyma.19G199200, Glyma.14G009100, Glyma.19G221300, Glyma.07G007700, Glyma.01G102300, Glyma.09G261200, Glyma.14G189900, Glyma.15G060300, Glyma.01G156600, Glyma.14G098100, Glyma.07G167600, Glyma.19G204700, Glyma.11G013100, Glyma.12G211400,
Glyma.09G124900, Glyma.08G063400, Glyma.09G195800, Glyma.17G003900, Glyma.10G015500, Glyma.16G043200, Glyma.17G115200, Glyma.13G151500, Glyma.04G256700, Glyma.07G249100, Glyma.06G159200, Glyma.19G114400, Glyma.17G218700, Glyma.01G208500, Glyma.12G178800, Glyma.03G122200, Glyma.03G088800, Glyma.05G148400, Glyma.10G109500, Glyma.20G234500, Glyma.14G121100, Glyma.13G285600, Glyma.02G297800, Glyma.13G253900, Glyma.09G027900,
Glyma.17G208600, Glyma.08G148900, Glyma.02G146000, Glyma.16G007200, Glyma.02G206600, Glyma.09G094000, Glyma.20G166400, Glyma.16G091200, Glyma.16G180800, Glyma.06G260900, Glyma.16G056200, Glyma.20G090300, Glyma.15G273200, Glyma.04G100400, Glyma.01G124500, Glyma.U026100, Glyma.11G189400, Glyma.08G079600, Glyma.03G043800, Glyma.09G059600, Glyma.06G299600, Glyma.01G069600, Glyma.20G046700, Glyma.15G046100, Glyma.12G071300,
Glyma.16G217800, Glyma.14G157800, Glyma.04G221400, Glyma.10G186700, Glyma.12G162800, Glyma.11G054200, Glyma.07G044300, Glyma.11G052300, Glyma.06G160300, Glyma.14G038200, Glyma.07G218000, Glyma.07G223800, Glyma.13G150800, Glyma.13G362900, Glyma.19G138400, Glyma.07G241400, Glyma.20G061800, Glyma.05G184100, Glyma.03G210500, Glyma.07G041400, Glyma.11G077900, Glyma.06G209800, Glyma.13G050100, Glyma.03G107500, Glyma.18G119900,
Glyma.01G038600, Glyma.07G047600, Glyma.11G071900, Glyma.07G110900, Glyma.07G165600, Glyma.10G049200, Glyma.20G236800, Glyma.02G180400, Glyma.10G184600, Glyma.05G026000, Glyma.06G042500, Glyma.06G187500, Glyma.12G147800, Glyma.18G085400, Glyma.15G086800, Glyma.19G020500, Glyma.09G066700, Glyma.07G155700, Glyma.13G128300, Glyma.04G030000, Glyma.08G318500, Glyma.15G276000, Glyma.17G165200, Glyma.20G203200, Glyma.01G137600,
Glyma.18G014100, Glyma.10G005000, Glyma.08G148200, Glyma.01G102900, Glyma.08G141800, Glyma.05G032800, Glyma.18G179600, Glyma.03G073600, Glyma.09G207900, Glyma.13G177000, Glyma.10G219800, Glyma.08G293300, Glyma.02G025000, Glyma.20G058000, Glyma.07G001800, Glyma.01G123100, Glyma.08G279400, Glyma.14G152700, Glyma.10G186000, Glyma.07G195500, Glyma.13G010600, Glyma.06G308100, Glyma.05G227500, Glyma.12G043900, Glyma.18G168000,
Glyma.15G002800, Glyma.11G008600, Glyma.03G214600, Glyma.08G230700, Glyma.16G161700, Glyma.07G079900, Glyma.02G160900, Glyma.13G274500, Glyma.15G215900, Glyma.12G182400, Glyma.01G173700, Glyma.19G132200, Glyma.16G147600, Glyma.06G026400, Glyma.04G171400, Glyma.04G230700, Glyma.07G181900, Glyma.11G091400, Glyma.20G005300, Glyma.09G221000, Glyma.19G242300, Glyma.08G087500, Glyma.06G270900, Glyma.04G191000, Glyma.14G084300,
Glyma.01G158500, Glyma.15G008400, Glyma.03G050400, Glyma.16G092100, Glyma.15G185900, Glyma.U017500, Glyma.14G170300, Glyma.15G179100, Glyma.09G029100, Glyma.14G031000, Glyma.13G056600, Glyma.09G074600, Glyma.18G050700, Glyma.12G086200, Glyma.06G089200, Glyma.03G133400, Glyma.06G084100, Glyma.11G045300, Glyma.U018300, Glyma.20G006400, Glyma.09G155900, Glyma.04G138600, Glyma.10G050200, Glyma.06G263000, Glyma.06G247700,
Glyma.04G030100, Glyma.06G153500, Glyma.03G136600, Glyma.13G122100, Glyma.02G186300, Glyma.07G266400, Glyma.08G039000, Glyma.01G008100, Glyma.14G095300, Glyma.08G189600, Glyma.02G222300, Glyma.11G187100, Glyma.19G148600, Glyma.09G069400, Glyma.09G205800, Glyma.16G115500, Glyma.06G169400, Glyma.19G200600, Glyma.08G155200, Glyma.02G304700, Glyma.16G152100, Glyma.16G112700, Glyma.19G214900, Glyma.17G258800, Glyma.14G015800,
Glyma.02G127200, Glyma.07G084100, Glyma.14G140100, Glyma.03G109800, Glyma.13G167600, Glyma.13G029900, Glyma.06G111400, Glyma.16G012600, Glyma.11G017900, Glyma.10G038000, Glyma.14G027000, Glyma.03G110200, Glyma.06G023800, Glyma.12G197400, Glyma.04G190600, Glyma.09G268100, Glyma.07G004700, Glyma.07G260300, Glyma.10G292400, Glyma.13G017300, Glyma.14G075700, Glyma.06G028400, Glyma.17G076700, Glyma.10G195200, Glyma.16G057300,
Glyma.15G141200, Glyma.16G027800, Glyma.03G050100, Glyma.10G022300, Glyma.14G068500, Glyma.12G093500, Glyma.11G054400, Glyma.06G219000, Glyma.02G143900, Glyma.13G110300, Glyma.15G010900, Glyma.16G171000, Glyma.11G009500, Glyma.18G042200, Glyma.05G008300, Glyma.01G140600, Glyma.02G132100, Glyma.15G271800, Glyma.03G145400, Glyma.17G252300, Glyma.04G041500, Glyma.09G000500, Glyma.09G168000, Glyma.08G308300, Glyma.08G165800,
Glyma.19G064100, Glyma.03G166400, Glyma.19G153900, Glyma.12G061700, Glyma.13G152200, Glyma.05G031000, Glyma.12G047800, Glyma.20G046900, Glyma.11G063600, Glyma.01G181200, Glyma.06G276300, Glyma.11G182400, Glyma.03G253800, Glyma.11G105900, Glyma.10G290400, Glyma.10G133000, Glyma.17G155000, Glyma.16G026800, Glyma.15G031000, Glyma.17G034400, Glyma.18G204100, Glyma.06G269200, Glyma.06G162600, Glyma.16G039600, Glyma.18G286700,
Glyma.07G032100, Glyma.15G177100, Glyma.15G191000, Glyma.13G207900, Glyma.09G266600, Glyma.08G242300, Glyma.16G012900, Glyma.19G245600, Glyma.20G058100, Glyma.14G055900, Glyma.04G170400, Glyma.05G023600, Glyma.18G297500, Glyma.04G225400, Glyma.04G253300, Glyma.08G127400, Glyma.16G055700, Glyma.04G114100, Glyma.11G123000, Glyma.02G172600, Glyma.15G013400, Glyma.07G226800, Glyma.19G068800, Glyma.08G048200, Glyma.06G324800,
Glyma.03G131800, Glyma.20G057500, Glyma.20G171500, Glyma.06G017800, Glyma.17G219900, Glyma.19G259300, Glyma.06G205600, Glyma.06G307600, Glyma.19G174200, Glyma.08G183500, Glyma.13G064300, Glyma.17G175800, Glyma.04G206300, Glyma.06G038600, Glyma.09G131800, Glyma.15G189800, Glyma.07G029800, Glyma.11G105500, Glyma.20G149800, Glyma.10G151300, Glyma.19G215300, Glyma.12G200700, Glyma.19G179200, Glyma.20G203800, Glyma.20G114300,
Glyma.01G223100, Glyma.13G308700, Glyma.03G066700, Glyma.18G224400, Glyma.15G129100, Glyma.08G116900, Glyma.01G161200, Glyma.11G081700, Glyma.04G221600, Glyma.19G099800, Glyma.03G177200, Glyma.14G219700, Glyma.14G022700, Glyma.19G177900, Glyma.11G226900, Glyma.02G257600, Glyma.19G135200, Glyma.18G176500, Glyma.13G366200, Glyma.06G139400, Glyma.15G029400, Glyma.17G245600, Glyma.08G068000, Glyma.13G067200, Glyma.06G323100,
Glyma.02G015200, Glyma.13G182600, Glyma.13G149000, Glyma.18G247700, Glyma.20G137300, Glyma.07G027300, Glyma.18G101500, Glyma.01G204400, Glyma.03G043900, Glyma.15G272400, Glyma.19G065200, Glyma.08G246400, Glyma.08G224100, Glyma.18G230800, Glyma.09G026800, Glyma.11G063700, Glyma.08G030400, Glyma.16G032500, Glyma.06G119100, Glyma.08G288900, Glyma.04G134000, Glyma.11G160100, Glyma.18G015200, Glyma.14G122800, Glyma.19G159700,
Glyma.07G076200, Glyma.08G152400, Glyma.06G062900, Glyma.11G219800, Glyma.17G240200, Glyma.14G191900, Glyma.06G317000, Glyma.20G041200, Glyma.18G285100, Glyma.17G187400, Glyma.08G048900, Glyma.13G224600, Glyma.04G116900, Glyma.08G266400, Glyma.12G227800, Glyma.03G056600, Glyma.19G157400, Glyma.09G243400, Glyma.12G138100, Glyma.08G031400, Glyma.13G048400, Glyma.12G098900, Glyma.02G168200, Glyma.04G073800, Glyma.12G060200,
Glyma.08G194000, Glyma.12G162400, Glyma.13G171300, Glyma.09G145800, Glyma.12G030800, Glyma.07G238600, Glyma.11G033700, Glyma.10G155300, Glyma.12G155000, Glyma.05G228600, Glyma.04G131600, Glyma.06G256700, Glyma.08G339200, Glyma.05G195000, Glyma.07G196100, Glyma.12G067300, Glyma.09G087100, Glyma.11G035600, Glyma.15G012700, Glyma.02G118500, Glyma.18G278600, Glyma.07G087300, Glyma.18G074300, Glyma.01G023200, Glyma.07G034600,
Glyma.09G089200, Glyma.13G317400, Glyma.05G224200, Glyma.14G045300, Glyma.12G156200, Glyma.14G014800, Glyma.18G092700, Glyma.06G187600, Glyma.05G091600, Glyma.02G052400, Glyma.17G075000, Glyma.02G296100, Glyma.19G210200, Glyma.06G298300, Glyma.18G111600, Glyma.11G191900, Glyma.07G073100, Glyma.02G297900, Glyma.03G215200, Glyma.08G088400, Glyma.13G071500, Glyma.01G070400, Glyma.07G183000, Glyma.10G244600, Glyma.15G203700,
Glyma.14G186500, Glyma.11G240700, Glyma.06G262600, Glyma.09G032900, Glyma.16G080700, Glyma.07G222900, Glyma.03G173300, Glyma.11G205400, Glyma.12G092600, Glyma.03G181900, Glyma.U001800, Glyma.20G066700, Glyma.11G016600, Glyma.U034500, Glyma.04G012000, Glyma.20G004400, Glyma.04G191500, Glyma.17G053400, Glyma.12G136600, Glyma.03G126600, Glyma.08G305400, Glyma.18G078700, Glyma.18G069400, Glyma.07G171500, Glyma.03G122700,
Glyma.10G244900, Glyma.12G128700, Glyma.13G125200, Glyma.01G202900, Glyma.13G226300, Glyma.02G283800, Glyma.08G279300, Glyma.07G006900, Glyma.16G098100, Glyma.09G260400, Glyma.06G198900, Glyma.02G014000, Glyma.02G033000, Glyma.12G130100, Glyma.01G118300, Glyma.04G065500, Glyma.04G082400, Glyma.17G103700, Glyma.19G185200, Glyma.04G158200, Glyma.16G186000, Glyma.13G022100, Glyma.06G164600, Glyma.05G054900, Glyma.16G007800,
Glyma.19G075400, Glyma.15G276100
